Organism: Cricetibacter osteomyelitidis. Proteins placed by automatic annotation (unreviewed entries).

Sub-pathway: L-histidine from 5-phospho-alpha-D-ribose 1-diphosphate
Step 1 of 9: ATP phosphoribosyltransferase (EC 2.4.2.17). Genes: hisG (EDC44_101157, A0A4V2T2J9)
  1-(5-phospho-beta-D-ribosyl)-ATP + diphosphate = 5-phospho-alpha-D-ribose 1-diphosphate + ATP [RHEA:18473]
Step 3 of 9: phosphoribosyl-AMP cyclohydrolase (EC 3.5.4.19); phosphoribosyl-ATP diphosphatase (EC 3.6.1.31). Genes: hisI (EDC44_101175, A0A4R2T7X1)
  1-(5-phospho-beta-D-ribosyl)-5'-AMP + H2O = 1-(5-phospho-beta-D-ribosyl)-5-[(5-phospho-beta-D-ribosylamino)methylideneamino]imidazole-4-carboxamide [RHEA:20049]
  1-(5-phospho-beta-D-ribosyl)-ATP + H2O = 1-(5-phospho-beta-D-ribosyl)-5'-AMP + diphosphate + H(+) [RHEA:22828]
Step 4 of 9: 1-(5-phosphoribosyl)-5-[(5-phosphoribosylamino)methylideneamino]imidazole-4-carboxamide isomerase (EC 5.3.1.16). Genes: hisA (EDC44_101172, A0A4R2TKG9)
  1-(5-phospho-beta-D-ribosyl)-5-[(5-phospho-beta-D-ribosylamino)methylideneamino]imidazole-4-carboxamide = 5-[(5-phospho-1-deoxy-D-ribulos-1-ylimino)methylamino]-1-(5-phospho-beta-D-ribosyl)imidazole-4-carboxamide [RHEA:15469]
Step 5 of 9: imidazole glycerol-phosphate synthase (EC 4.3.2.10). Genes: hisF (EDC44_101173, A0A4R2T484)
  5-[(5-phospho-1-deoxy-D-ribulos-1-ylimino)methylamino]-1-(5-phospho-beta-D-ribosyl)imidazole-4-carboxamide + L-glutamine = D-erythro-1-(imidazol-4-yl)glycerol 3-phosphate + 5-amino-1-(5-phospho-beta-D-ribosyl)imidazole-4-carboxamide + L-glutamate + H(+) [RHEA:24793]
Step 5 of 9: imidazole glycerol-phosphate synthase (EC 4.3.2.10); glutaminase (EC 3.5.1.2). Genes: hisH (EDC44_101170, A0A4R2T884)
  5-[(5-phospho-1-deoxy-D-ribulos-1-ylimino)methylamino]-1-(5-phospho-beta-D-ribosyl)imidazole-4-carboxamide + L-glutamine = D-erythro-1-(imidazol-4-yl)glycerol 3-phosphate + 5-amino-1-(5-phospho-beta-D-ribosyl)imidazole-4-carboxamide + L-glutamate + H(+) [RHEA:24793]
  L-glutamine + H2O = L-glutamate + NH4(+) [RHEA:15889]
Step 6 of 9: imidazoleglycerol-phosphate dehydratase (EC 4.2.1.19); histidinol-phosphatase (EC 3.1.3.15). Genes: hisB (EDC44_101166, A0A4R2TRW2)
  D-erythro-1-(imidazol-4-yl)glycerol 3-phosphate = 3-(imidazol-4-yl)-2-oxopropyl phosphate + H2O [RHEA:11040]
  L-histidinol phosphate + H2O = L-histidinol + phosphate [RHEA:14465]
Step 7 of 9: histidinol-phosphate transaminase (EC 2.6.1.9). Genes: hisC (EDC44_1204, A0A4R2SSN3), hisC (EDC44_101164, A0A4R2T5R9)
  L-histidinol phosphate + 2-oxoglutarate = 3-(imidazol-4-yl)-2-oxopropyl phosphate + L-glutamate [RHEA:23744]
Step 9 of 9: histidinol dehydrogenase (EC 1.1.1.23). Genes: hisD (EDC44_101160, A0A4R2T875)
  L-histidinol + 2 NAD(+) + H2O = L-histidine + 2 NADH + 3 H(+) [RHEA:20641]

Not placed at a step:
Other members. Genes: EDC44_101168 (A0A4R2TA82)

Pathway: L-histidine biosynthesis (amino-acid biosynthesis) in Cricetibacter osteomyelitidis.
